Menaquinone biosynthesis in Pacificitalea manganoxidans DY25

Genome GCF_002504165.1 (Alphaproteobacteria); 5 of 12 orthologous groups present.

- MenH, 2-succinyl-6-hydroxy-2,4-cyclohexadiene-1-carboxylate synthase (COG0596; EC 4.2.99.20): CBW24_RS04945 (WP_097372861.1, 274 aa), CBW24_RS07210 (WP_097373143.1, 267 aa), CBW24_RS07375 (WP_097373167.1, 257 aa), CBW24_RS08505 (WP_157773160.1, 314 aa), CBW24_RS10345 (WP_232529695.1, 317 aa), CBW24_RS10895 (WP_097373590.1, 273 aa), CBW24_RS11900 (WP_097373719.1, 244 aa), CBW24_RS12345 (WP_097373769.1, 284 aa), CBW24_RS13035 (WP_097373841.1, 279 aa), CBW24_RS13980 (WP_097373919.1, 325 aa), CBW24_RS14120 (WP_097373932.1, 263 aa), CBW24_RS14555 (WP_097373989.1, 254 aa), CBW24_RS17175 (WP_097374509.1, 313 aa)
- MenE/FadK, O-succinylbenzoic acid-CoA ligase (COG0318; EC 6.2.1.26): CBW24_RS05575 (WP_097372932.1, 633 aa), CBW24_RS07005 (WP_097373111.1, 527 aa), CBW24_RS08295 (WP_097373283.1, 481 aa), CBW24_RS14205 (WP_097373946.1, 509 aa), CBW24_RS16040 (WP_232530352.1, 509 aa), CBW24_RS17240 (WP_097374517.1, 502 aa)
- FadM, 1,4-dihydroxy-2-naphthoyl-CoA hydrolase (COG0824; EC 3.1.2.28): CBW24_RS12235 (WP_097373761.1, 139 aa), CBW24_RS15035 (WP_097374047.1, 186 aa)
- Add, 6-amino-6-deoxyfutalosine deaminase (COG1816; EC 3.5.4.40): CBW24_RS02710 (WP_097372592.1, 329 aa)
- MtnN, Futalosine hydrolase (COG0775; EC 3.2.2.26): CBW24_RS00490 (WP_088663105.1, 494 aa)
Not found in this genome: MenF (COG1169), MenD (COG1165), MenC (COG1441), MenB (COG0447), MenA (COG1575), MqnA (COG1427), MqnD (COG2107)
